Bacterial chemotaxis - Hafnia alvei
KEGG pathway hav02030
Organism: Hafnia alvei (Prokaryotes > Bacteria > Enterobacteria > Hafnia)
Genes are placed on KEGG's reference pathway by orthology. The organism may not use every step.
Only part of this genome's gene assignments is listed here.
Class: Cellular Processes > Cell motility

Interactions and regulation (reference wiring, genes placed by orthology)
* Key: -> activation, -| inhibition, => induced expression, =| repressed expression, --- binding, -+- dissociation, ..> indirect effect, -/- lost interaction, ... state change.
* AT03_09090 [cheR] -> AT03_15605 [tsr] (methylation, inhibition)
* Maltose -> malE
* Serine -> AT03_15605 [tsr]

Genes
* AT03_09090: chemotaxis protein CheR [K00575; EC 2.1.1.80]
* fliG (AT03_00230): flagellar motor switch protein FliG [K02410]
* fliG (AT03_13515): flagellar motor switch protein FliG [K02410]
* AT03_15605: chemotaxis protein [K05874]
* malE (AT03_02535): maltose/maltodextrin transport system substrate-binding protein [K10108]
